Phenylacetate degradation in Desulforamulus aeronauticus DSM 10349

Class: Aromatic compound metabolism. Proteins placed by automatic annotation (unreviewed entries).

Member: phenylacetate--CoA ligase (EC 6.2.1.30). Genes: SAMN02745123_01925 (A0A1M6SNG2), SAMN02745123_02108 (A0A1M6T139)
  2-phenylacetate + ATP + CoA = phenylacetyl-CoA + AMP + diphosphate [RHEA:20956]
